Organism: Gottfriedia solisilvae. Proteins placed by automatic annotation (unreviewed entries).

Sub-pathway: D-glyceraldehyde 3-phosphate and glycerone phosphate from D-tagatose 6-phosphate
Step 1 of 2: tagatose-6-phosphate kinase (EC 2.7.1.144). Genes: GCM10007380_15970 (A0A8J3AFQ2), lacC (GCM10007380_31190, A0A8J3ATY8)
  D-tagatofuranose 6-phosphate + ATP = D-tagatofuranose 1,6-bisphosphate + ADP + H(+) [RHEA:12420]

Pathway: D-tagatose 6-phosphate degradation (carbohydrate metabolism) in Gottfriedia solisilvae.
